Pathway: Chloroalkane and chloroalkene degradation - Streptomyces xiamenensis
KEGG pathway sxi00625
Organism: Streptomyces xiamenensis (Prokaryotes > Bacteria > Actinomycetota > Streptomyces)
Projected from a reference pathway through KEGG orthologs, so not all of it need apply to this organism.
Class: Metabolism > Xenobiotics biodegradation and metabolism

Reactions
* Formaldehyde => Formate. Formaldehyde + NAD+ + H2O <=> Formate + NADH + H+ (R00604, EC 1.2.1.46). Catalysed by glutathione-independent formaldehyde dehydrogenase: SXIM_09210.
* Chloroacetaldehyde => Chloroacetic acid. Chloroacetaldehyde + NAD+ + H2O <=> Chloroacetic acid + NADH + H+ (R05286, EC 1.2.1.3). Catalysed by aldehyde dehydrogenase (NAD+): SXIM_35010, SXIM_01930.
* Chloroacetic acid => Glycolate. Chloroacetic acid + H2O <=> Glycolate + Hydrochloric acid (R05287, EC 3.8.1.3). Catalysed by haloacetate dehalogenase: SXIM_16720.
* trans-3-Chloro-2-propene-1-ol => trans-3-Chloroallyl aldehyde. trans-3-Chloro-2-propene-1-ol + NAD+ <=> trans-3-Chloroallyl aldehyde + NADH + H+ (R05233, EC 1.1.1.1). Catalysed by alcohol dehydrogenase, propanol-preferring: SXIM_09190, SXIM_43340.
* trans-3-Chloroallyl aldehyde => trans-3-Chloroacrylic acid. trans-3-Chloroallyl aldehyde + H2O <=> trans-3-Chloroacrylic acid + 2 H+ (R05237, EC 1.2.1.3). Catalysed by aldehyde dehydrogenase (NAD+): SXIM_35010, SXIM_01930.
* cis-3-Chloro-2-propene-1-ol => cis-3-Chloroallyl aldehyde. cis-3-Chloro-2-propene-1-ol + NAD+ <=> cis-3-Chloroallyl aldehyde + NADH + H+ (R05234, EC 1.1.1.1). Catalysed by alcohol dehydrogenase, propanol-preferring: SXIM_09190, SXIM_43340.
* cis-3-Chloroallyl aldehyde => cis-3-Chloroacrylic acid. cis-3-Chloroallyl aldehyde + H2O <=> cis-3-Chloroacrylic acid + 2 H+ (R05238, EC 1.2.1.3). Catalysed by aldehyde dehydrogenase (NAD+): SXIM_35010, SXIM_01930.
